Pentose phosphate pathway in Choiromyces venosus 120613-1

Class: Carbohydrate degradation. Proteins placed by automatic annotation (unreviewed entries).

Sub-pathway: D-ribose 5-phosphate from D-ribulose 5-phosphate (non-oxidative stage)
Step 1 of 1: ribose-5-phosphate isomerase (EC 5.3.1.6). Genes: L873DRAFT_1767181 (A0A3N4JMQ0), L873DRAFT_1680206 (A0A3N4JTC6)
  aldehydo-D-ribose 5-phosphate = D-ribulose 5-phosphate [RHEA:14657]

Sub-pathway: D-glyceraldehyde 3-phosphate and beta-D-fructose 6-phosphate from D-ribose 5-phosphate and D-xylulose 5-phosphate (non-oxidative stage)
Step 2 of 3: transaldolase (EC 2.2.1.2). Genes: L873DRAFT_812420 (A0A3N4JQE4), L873DRAFT_1663741 (A0A3N4K3X9)
  D-sedoheptulose 7-phosphate + D-glyceraldehyde 3-phosphate = D-erythrose 4-phosphate + beta-D-fructose 6-phosphate [RHEA:17053]

Sub-pathway: D-ribulose 5-phosphate from D-glucose 6-phosphate (oxidative stage)
Step 1 of 3: glucose-6-phosphate dehydrogenase (NADP(+)) (EC 1.1.1.49); glucose-6-phosphate dehydrogenase [NAD(P)(+)] (EC 1.1.1.363). Genes: L873DRAFT_1811773 (A0A3N4JD01)
  D-glucose 6-phosphate + NADP(+) = 6-phospho-D-glucono-1,5-lactone + NADPH + H(+) [RHEA:15841]
Step 2 of 3: 6-phosphogluconolactonase (EC 3.1.1.31). Genes: L873DRAFT_1786083 (A0A3N4K6T7)
  6-phospho-D-glucono-1,5-lactone + H2O = 6-phospho-D-gluconate + H(+) [RHEA:12556]
Step 3 of 3: phosphogluconate dehydrogenase (NADP(+)-dependent, decarboxylating) (EC 1.1.1.44). Genes: L873DRAFT_1747842 (A0A3N4JJ28), L873DRAFT_1827042 (A0A3N4JTR0)
  6-phospho-D-gluconate + NADP(+) = D-ribulose 5-phosphate + CO2 + NADPH [RHEA:10116]

Sub-pathway: D-xylulose 5-phosphate from D-ribulose 5-phosphate (non-oxidative stage)
Step 1 of 1: ribulose-phosphate 3-epimerase (EC 5.1.3.1). Genes: L873DRAFT_1720380 (A0A3N4IUG5)
  D-ribulose 5-phosphate = D-xylulose 5-phosphate [RHEA:13677]
